# Cell cycle organisation > DNA replication > preinitiation > origin recognition complex > component ORC2

Organism: Calamus simplicifolius
Source: MapMan bin assignment (PLAZA 5.0)

Genes assigned to this bin (1):
- CALSI_Maker00030063

Identifier: 13.2.1.1.2
Parent bin: Cell cycle organisation > DNA replication > preinitiation > origin recognition complex
